# Ubiquinone and other terpenoid-quinone biosynthesis - Arcanobacterium phocisimile
KEGG pathway apho00130
Organism: Arcanobacterium phocisimile (Prokaryotes > Bacteria > Actinomycetota > Arcanobacterium)
Projected from a reference pathway through KEGG orthologs, so not all of it need apply to this organism.
Class: Metabolism > Metabolism of cofactors and vitamins

Ubiquinone (UQ), also called coenzyme Q, and plastoquinone (PQ) are electron carriers in oxidative phosphorylation and photosynthesis, respectively. The quinoid nucleus of ubiquinone is derived from the shikimate pathway; 4-hydroxybenzoate is directly formed from chorismate in bacteria, while it can be formed from either chorismate or tyrosine in yeast. The following biosynthesis of terpenoid moiety involves reactions of prenylation, decarboxylation, and three hydroxylations alternating with three methylations. The order of these reactions are somewhat different between bacteria and yeast. Phylloquinone (vitamin K1), menaquinone (vitamin K2), and tocopherol (vitamin E) are fat-soluble vitamins. Phylloquinone is a compound present in all photosynthetic plants serving as a cofactor for photosystem I-mediated electron transport. Menaquinone is an obligatory component of the electron-transfer pathway in bacteria.

Menaquinone biosynthesis, chorismate (+ polyprenyl-PP) => menaquinol (module M00116, partly present)
(1) Chorismate <=> Isochorismate (R01717, EC 5.4.4.2). Catalysed by menaquinone-specific isochorismate synthase: JTE88_01435.
(2) Isochorismate => 2-Succinyl-5-enolpyruvyl-6-hydroxy-3-cyclohexene-1-carboxylate. Isochorismate + 2-Oxoglutarate <=> 2-Succinyl-5-enolpyruvyl-6-hydroxy-3-cyclohexene-1-carboxylate + CO2 (R08165, EC 2.2.1.9). Catalysed by 2-succinyl-5-enolpyruvyl-6-hydroxy-3-cyclohexene-1-carboxylate synthase: menD (JTE88_01425).
(3) 2-Succinyl-5-enolpyruvyl-6-hydroxy-3-cyclohexene-1-carboxylate => (1R,6R)-6-Hydroxy-2-succinylcyclohexa-2,4-diene-1-carboxylate. Reaction R08166. No gene is listed for this step.
(4) (1R,6R)-6-Hydroxy-2-succinylcyclohexa-2,4-diene-1-carboxylate => 2-Succinylbenzoate. 2-Succinylbenzoate + H2O <=> (1R,6R)-6-Hydroxy-2-succinylcyclohexa-2,4-diene-1-carboxylate (R04031, EC 4.2.1.113). Catalysed by o-succinylbenzoate synthase: JTE88_01420.
(5) 2-Succinylbenzoate => 2-Succinylbenzoyl-CoA. ATP + 2-Succinylbenzoate + CoA <=> AMP + Diphosphate + 2-Succinylbenzoyl-CoA (R04030, EC 6.2.1.26). Catalysed by o-succinylbenzoate---CoA ligase: JTE88_01410.
(6) 2-Succinylbenzoyl-CoA <=> 1,4-Dihydroxy-2-naphthoyl-CoA. 2-Succinylbenzoyl-CoA <=> 1,4-Dihydroxy-2-naphthoyl-CoA + H2O (R07263, EC 4.1.3.36). Catalysed by naphthoate synthase: JTE88_01415.
(7) 1,4-Dihydroxy-2-naphthoyl-CoA => 1,4-Dihydroxy-2-naphthoate. Reaction R07262. No gene is listed for this step.
(8) 1,4-Dihydroxy-2-naphthoate + all-trans-Polyprenyl diphosphate => Demethylmenaquinol. all-trans-Polyprenyl diphosphate + 1,4-Dihydroxy-2-naphthoate <=> Demethylmenaquinol + Diphosphate + CO2 (R10757, EC 2.5.1.74). Catalysed by 1,4-dihydroxy-2-naphthoate polyprenyltransferase: JTE88_01405.
(9) Demethylmenaquinol => Menaquinol. Demethylmenaquinol + S-Adenosyl-L-methionine <=> Menaquinol + S-Adenosyl-L-homocysteine (R09736, EC 2.1.1.163). Catalysed by demethylmenaquinone methyltransferase / 2-methoxy-6-polyprenyl-1,4-benzoquinol methylase: JTE88_01440.

Further reactions
2-Methoxy-6-all-trans-polyprenyl-1,4-benzoquinol => 5-Methoxy-2-methyl-3-(all-trans-polyprenyl)benzene-1,4-diol. S-Adenosyl-L-methionine + 2-Methoxy-6-all-trans-polyprenyl-1,4-benzoquinol <=> S-Adenosyl-L-homocysteine + 5-Methoxy-2-methyl-3-(all-trans-polyprenyl)benzene-1,4-diol (R09737, EC 2.1.1.201). Catalysed by demethylmenaquinone methyltransferase / 2-methoxy-6-polyprenyl-1,4-benzoquinol methylase: JTE88_01440.
2-Polyprenyl-6-methoxy-1,4-benzoquinone + S-Adenosyl-L-methionine <=> 2-Polyprenyl-3-methyl-6-methoxy-1,4-benzoquinone + S-Adenosyl-L-homocysteine (R08774). Catalysed by demethylmenaquinone methyltransferase / 2-methoxy-6-polyprenyl-1,4-benzoquinol methylase: JTE88_01440.

Compounds on the reference map, across all species
L-Tyrosine; 4-Hydroxybenzoate; p-Coumaroyl-CoA; Chorismate; Geranyl diphosphate; Geranylgeranyl diphosphate; Ubiquinol; trans-Cinnamate; Homogentisate; 4-Coumarate; Menaquinone; Isochorismate; 3-(4-Hydroxyphenyl)pyruvate; Phylloquinone; alpha-Tocopherol; gamma-Tocopherol; 2-Succinylbenzoate; 4-Hydroxybenzoyl-CoA; 2-Succinylbenzoyl-CoA; Phylloquinol; 1,4-Dihydroxy-2-naphthoate; (R)-3-(4-Hydroxyphenyl)lactate; 4-(beta-D-Glucosyloxy)benzoate; all-trans-Nonaprenyl diphosphate; Phytyl diphosphate; 2-Polyprenylphenol; (1R,6R)-6-Hydroxy-2-succinylcyclohexa-2,4-diene-1-carboxylate; Menaquinol; all-trans-Polyprenyl diphosphate; 4-Hydroxy-3-polyprenylbenzoate; Vitamin K1 epoxide; Spirodilactone; Geranylhydroquinone; 2-Phytyl-1,4-naphthoquinone; delta-Tocopherol; beta-Tocopherol; alpha-Tocotrienol; beta-Tocotrienol; gamma-Tocotrienol; delta-Tocotrienol; 1,4-Dihydroxy-2-naphthoyl-CoA; 2-Methyl-6-phytylquinol; 2,3-Dimethyl-5-phytylquinol; 2-Succinyl-5-enolpyruvyl-6-hydroxy-3-cyclohexene-1-carboxylate; Plastoquinol-9; Futalosine; Dehypoxanthine futalosine; Cyclic dehypoxanthine futalosine; 1,4-Dihydroxy-6-naphthoate; Shikonin; 2-Polyprenyl-6-hydroxyphenol; 2-Polyprenyl-6-methoxyphenol; 3,4-Dihydroxy-5-polyprenylbenzoate; 3-Methoxy-4-hydroxy-5-polyprenylbenzoate; 2-Methyl-6-solanyl-1,4-benzoquinol; Geranyl-hydroxybenzoate; 3''-Hydroxy-geranylhydroquinone; Deoxyshikonin; Dihydroechinofuran; Dihydroshikonofuran; Demethylmenaquinol; 2-Methoxy-6-all-trans-polyprenyl-1,4-benzoquinol; 5-Methoxy-2-methyl-3-(all-trans-polyprenyl)benzene-1,4-diol; 2,3-Epoxymenaquinone; 6-Geranylgeranyl-2-methylbenzene-1,4-diol; 6-Geranylgeranyl-2,3-dimethylbenzene-1,4-diol; 3-[(1-Carboxyvinyl)oxy]benzoate; 6-Amino-6-deoxyfutalosine; Demethylphylloquinol; 3-Demethylubiquinol; 2-Carboxy-1,4-naphthoquinone

Related pathways
Oxidative phosphorylation; Phenylalanine, tyrosine and tryptophan biosynthesis; Terpenoid backbone biosynthesis
